One subsystem of EMBL GEMs Deinococcus peraridilitoris DSM 19664, a genome-scale metabolic model of Deinococcus peraridilitoris DSM 19664: 6 reactions and 5 genes.
The model file names no subsystems; reactions are grouped by the subsystem or pathway that their identifiers have in BiGG, VMH, KEGG or MetaCyc, so a group may be only a fragment of its pathway.

1. DCTP deaminase, EC 3.5.4.13
   CTP + H+ + H2O => Ammonium + UTP  (cytosol)
   Genes: WP_015234523.1

2. Pyrimidine-nucleoside phosphorylase (cytosine), EC 2.4.2.2
   Cytosine + Alpha-D-Ribose 1-phosphate => Cytidine + Phosphate  (cytosol)
   Genes: WP_015234521.1

3. ITP:cytidine 5'-phosphotransferase, EC 2.7.1.48
   Cytidine + ITP => CMP + H+ + IDP  (cytosol)
   Genes: WP_052326764.1

4. Pyruvate kinase(5), EC 2.7.1.40
   H+ + IDP + Phosphoenolpyruvate => ITP + Pyruvate  (cytosol)
   Genes: WP_015235751.1

5. Uridine kinase (ITP:Uridine), EC 2.7.1.48
   ITP + Uridine => H+ + IDP + UMP  (cytosol)
   Genes: WP_052326764.1

6. Thymidylate synthase (FAD dependent), EC 2.1.1.148
   DUMP + H+ + 5,10-Methylenetetrahydrofolate + NADPH => DTMP + NADP+ + 5,6,7,8-Tetrahydrofolate  (cytosol)
   Genes: WP_052326718.1

Genes: WP_015234523.1, WP_052326764.1, WP_015235751.1, WP_015234521.1, WP_052326718.1

Subsystem: Pyrimidine metabolism